L-phenylalanine degradation in Nitrobacter hamburgensis X14

Class: Amino-acid degradation. Proteins placed by automatic annotation (unreviewed entries).

Other members. Genes: Nham_0926 (Q1QPR3)
